One subsystem of Gut microbiome atlas model msp_0817, a genome-scale metabolic model of unclassified Faecalibacterium (metagenomic species pangenome msp_0817): 18 reactions.
The model file names no subsystems; reactions are grouped by the subsystem or pathway that their identifiers have in BiGG, VMH, KEGG or MetaCyc, so a group may be only a fragment of its pathway.

1. L-Tyrosine:tRNA(Tyr) ligase (AMP-forming), EC 6.1.1.1
   ATP + H+ + L-Tyrosine + tRNA(Tyr) => PPi + AMP + L-Tyrosyl-tRNA(Tyr)  (cytosol)

2. L-Alanine:tRNA(Ala) ligase (AMP-forming), EC 6.1.1.7
   ATP + L-Alanine + H+ + tRNA(Ala) => PPi + AMP + L-Alanyl-tRNA  (cytosol)

3. L-Arginine:tRNA(Arg) ligase (AMP-forming), EC 6.1.1.19
   ATP + L-Arginine + H+ + tRNA(Arg) => PPi + AMP + L-Arginyl-tRNA  (cytosol)

4. L-Asparagine:tRNA(Asn) ligase (AMP-forming), EC 6.1.1.22
   ATP + H+ + L-Asparagine + tRNA(Asn) => PPi + AMP + Asn-tRNA(Asn)  (cytosol)

5. L-Cysteine:tRNA(Cys) ligase (AMP-forming), EC 6.1.1.16
   ATP + H+ + L-Cysteine + tRNA(Cys) => PPi + AMP + L-Cysteinyl-tRNA(Cys)  (cytosol)

6. L-Glutamine:tRNA(Gln) ligase (AMP-forming), EC 6.1.1.18
   ATP + L-Glutamine + H+ + tRNA(Gln) => PPi + AMP + Gln-tRNA(Gln)  (cytosol)

7. Glycine:tRNA(Gly) ligase (AMP-forming), EC 6.1.1.14
   ATP + Glycine + H+ + tRNA(Gly) => PPi + AMP + Glycyl-tRNA(Gly)  (cytosol)

8. L-Histidine:tRNA(His) ligase (AMP-forming), EC 6.1.1.21
   ATP + H+ + L-Histidine + tRNA(His) => PPi + AMP + L-Histidyl-tRNA(His)  (cytosol)

9. L-Isoleucine:tRNA(Ile) ligase (AMP-forming), EC 6.1.1.5
   ATP + H+ + L-Isoleucine + tRNA(Ile) => PPi + AMP + L-Isoleucyl-tRNA(Ile)  (cytosol)

10. L-Leucine:tRNA(Leu) ligase (AMP-forming), EC 6.1.1.4
   ATP + H+ + L-Leucine + tRNA(Leu) => PPi + AMP + L-Leucyl-tRNA  (cytosol)

11. L-Methionine:tRNAMet ligase (AMP-forming), EC 6.1.1.10
   ATP + L-Methionine + H+ + tRNA(Met) => PPi + AMP + L-Methionyl-tRNA  (cytosol)

12. L-Phenylalanine:tRNA(Ala) ligase (AMP-forming), EC 6.1.1.20
   ATP + L-Phenylalanine + H+ + tRNA(Phe) => PPi + AMP + L-Phenylalanyl-tRNA(Phe)  (cytosol)

13. L-Proline:tRNA(Pro) ligase (AMP-forming), EC 6.1.1.15
   ATP + H+ + L-Proline + tRNA(Pro) => PPi + AMP + L-Prolyl-tRNA(Pro)  (cytosol)

14. L-Serine:tRNA(Ser) ligase (AMP-forming), EC 6.1.1.11
   ATP + L-Serine + tRNA(Ser) => PPi + AMP + L-Seryl-tRNA(Ser)  (cytosol)

15. L-Threonine:tRNA(Thr) ligase (AMP-forming), EC 6.1.1.3
   ATP + L-Threonine + tRNA(Thr) => PPi + AMP + L-Threonyl-tRNA(Thr)  (cytosol)

16. L-Tryptophan -tRNA(Trp) ligase (AMP-forming), EC 6.1.1.2
   ATP + L-Tryptophan + H+ + tRNA(Trp) => PPi + AMP + L-Tryptophanyl-tRNA(Trp)  (cytosol)

17. L-Valine:tRNAVal ligase (AMP-forming), EC 6.1.1.9
   ATP + H+ + L-Valine + tRNA(Val) => PPi + AMP + L-Valyl-tRNA(Val)  (cytosol)

18. L-Aspartate:tRNA(Asp) ligase (AMP-forming), EC 6.1.1.12, 6.1.1.23
   ATP + L-Aspartate + H+ + tRNA(Asp) => PPi + AMP + L-Aspartyl-tRNA(Asp)  (cytosol)

Subsystem: Aminoacyl-tRNA biosynthesis